Organism: Mus musculus (translated from human by orthology)

Regulation collected from pathway and interaction resources:
1. Pak1 inhibits [this gene product] [HINT, HPRD, IntAct, LMPID, Lit-BM-17, PhosphoSite, REACH, RLIMS-P, SIGNOR, Sparser, iPTMnet, phosphoELM; PMID 15193260, 17389360, 21988832, 32814053, 15504720, 20889982, 18084006, 18650427, 19289209, 19863079, 21062069, 23038268, 30464262, 15642175, 19557173, 20507214, 24529727]
2. Cdk5 (Cyclin-dependent kinase 5) activates [this gene product] [SIGNOR; PMID 25452387]
3. Mapk8 activates [this gene product] [ACSN, Wang; PMID 12591950]
4. Mark3 (MAP/microtubule affinity-regulating kinase 3) acts on [this gene product] [HPRD, PhosphoPoint; PMID 14760703]
5. Mast2 acts on [this gene product] [HPRD, PhosphoPoint; PMID 14760703]
6. Ntrk1 (High affinity nerve growth factor receptor) acts on [this gene product] [Cui2007, HPRD, PhosphoPoint, Wang; PMID 11157096]
7. Ntrk2 (BDNF/NT-3 growth factors receptor) acts on [this gene product] [HPRD, PhosphoPoint; PMID 11157096]
8. Ntrk3 (NT-3 growth factor receptor) acts on [this gene product] [HPRD, PhosphoPoint; PMID 11157096]
9. Prkd1 (Serine/threonine-protein kinase D1) inhibits [this gene product] [SIGNOR; PMID 21087603]
10. Ulk1 inhibits [this gene product] [SPIKE; PMID 20921139]
11. Signalling regulators without a cited paper, each activates [this gene product]: Plk1 [Wang]
12. Signalling regulators without a cited paper, each acts on [this gene product]: Trim24 [PhosphoPoint]
13. Phosphorylation at Ser88 by Pak1 [HPRD, KEA, PhosphoSite, REACH, RLIMS-P, SIGNOR, Sparser; PMID 15504720, 15193260, 15642175, 18084006, 18650427, 19557173, 20507214, 24529727]; Pak1 [PhosphoSite]
14. Binding partners, no direction known: Akap9 [HINT, Wang; PMID 33961781, 35271311]; Bach1 [HINT, IntAct; PMID 33961781, 35271311, 35914814]; Bcas1 [HINT, HPRD, LMPID, Lit-BM-17, SPIKE; PMID 11148209, 17353931, 21533121, 17145710]; Bmf [HINT, HuRI, LMPID; PMID 14561217, 20889982]; Cdk5rap2 [HINT, Wang; PMID 26496610, 33961781, 35271311, 35709258]; Cep152 [HINT, Wang; PMID 26496610, 33961781]; Dlg4 [HPRD, SPIKE; PMID 14760703, 16713569]; Dlgap1 [HINT, HPRD, Lit-BM-17; PMID 10844022, 11148209]; Dnajb9 [HPRD, SPIKE; PMID 16169070]; Dnal4 [HINT, HuRI, IntAct; PMID 33961781, 32296183]; Dync1h1 [HINT, HPRD, Wang; PMID 14760703, 26496610, 33961781, 35271311]; Dync1i1 [HINT, HPRD, Lit-BM-17; PMID 11148209, 12475239, 33961781, 20921139]; Dync1i2 [HINT, IntAct, LMPID, SPIKE, Wang; PMID 17353931, 24986880, 33961781, 35271311, 17551010, 17145710]; [this gene product] [BioGRID, HINT, HPRD, Lit-BM-17; PMID 33476154, 10426949, 11178896, 12475239, 15117959, 23482567, 31451806, 38454149, 16169070]; Dynll2 [HINT, IntAct, SPIKE; PMID 17353931, 33961781, 35271311, 17145710]; Dyrk1a [HINT, IntAct; PMID 33961781, 35271311, 35914814, 36950384]; Eef1a1 [HPRD, SPIKE; PMID 16169070]; Erg28 [HPRD, SPIKE; PMID 16169070]; Fam117b [HINT, HuRI, IntAct; PMID 26496610, 33961781, 35271311, 32296183]; Gapdh [HPRD, SPIKE; PMID 14760703, 16713569]; Gapdh [HPRD, SPIKE; PMID 14760703, 16713569]; Gapdhrt2 [HPRD, SPIKE; PMID 14760703, 16713569]; Gphn [HINT, HPRD, IntAct, Lit-BM-17; PMID 12097491, 14760703, 21094642, 33961781, 35271311, 26496610, 27173435]; Hmbox1 [HINT, HuRI, IntAct; PMID 33961781, 32296183]; Homer3 [HuRI, IntAct; PMID 32296183]; Iho1 [HuRI, IntAct; PMID 25416956, 32296183]; Kank2 [HINT, HuRI, IntAct; PMID 33961781, 35271311, 25416956, 32296183]; Morc3 [HINT, IntAct; PMID 26496610, 33961781, 35271311, 35914814]; Myo5a [HINT, HPRD, Lit-BM-17; PMID 10844022, 11148209, 35271311]; Myzap [IntAct, Lit-BM-17; PMID 20412299]
15. Binding partners, no direction known: Nde1 [HINT, Wang; PMID 33961781, 35271311]; Ndufa4l2 [HPRD, SPIKE; PMID 16169070]; Nek6 [HINT, SPIKE; PMID 17353931, 32707033, 17145710]; Nfkbia [HPRD, Lit-BM-17; PMID 9372968]; Nos1 [HINT, HPRD; PMID 33961781, 8864115, 9808772, 9837926]; Ofd1 [HINT, Wang; PMID 26496610, 26638075, 33961781, 35271311]; Pax6 [HPRD, SPIKE; PMID 16098226]; Pcm1 [HINT, Wang; PMID 26496610, 30217970]; Pkia [HINT, HPRD, HuRI; PMID 11978406]; Pkig [HINT, HPRD, HuRI; PMID 11978406]; Ppp2r1a [HINT, Wang; PMID 26496610, 35271311]; Rack1 [IntAct, LMPID, Lit-BM-17; PMID 18420585, 21533121]; Rgs2 [HPRD, Lit-BM-17, SPIKE; PMID 16169070, 21900206]; Smcp [HuRI, IntAct; PMID 32296183]; Tp53bp1 [HINT, HPRD, LMPID, Lit-BM-17; PMID 15611139, 26496610, 33961781, 35271311, 21533121]; Trps1 [HINT, LMPID; PMID 12761050, 26496610, 33961781, 35271311, 21533121]; Tuba1a [CA1, Wang; PMID 10679011]; Tuba1b [CA1, Wang; PMID 10679011]; Tubb5 [HPRD, Wang; PMID 14760703]; Vim [HPRD, SPIKE; PMID 14760703, 16713569]; Zhx1 [HPRD, SPIKE; PMID 16169070, 16713569]; Zmynd11 [HPRD, LMPID; PMID 11148209, 21533121]; Znf710 [HINT, HuRI, IntAct; PMID 35271311, 32296183]

Target: Dynll1
Identifier: P63168
Protein name: Dynein light chain 1, cytoplasmic